Carbohydrate-active enzymes of one genome, by CAZy family (locus or protein name [GenBank protein]).
Glycoside Hydrolases (GH) in 24 proteins; GlycosylTransferases (GT) in 15 proteins; Polysaccharide Lyases (PL) in 2 proteins; Carbohydrate Esterases (CE) in 2 proteins; Carbohydrate-Binding Modules (CBM) in 5 proteins

GH1 (4): MGAS23530_1457 (LacG) [ANC26111.1]; MGAS23530_1177 (Bglb.3) [ANC25853.1]; MGAS23530_1005 (Bglb.2) [ANC25682.1]; MGAS23530_0485 (Bglb.1) [ANC25174.1]
GH2 (1): MGAS23530_1168 (LacZ) [ANC25844.1]
GH13 (2): MGAS23530_1598 (TreC) [ANC26249.1]; MGAS23530_1501 (DexB) [ANC26154.1]
GH13+CBM20 (1): MGAS23530_0986 (AmyA) [ANC25663.1]
GH18 (1): MGAS23530_1362 (EndoS) [ANC26024.1]
GH23 (1): MGAS23530_0852 [ANC25531.1]
GH25 (1): MGAS23530_0507 [ANC25196.1]
GH32 (1): MGAS23530_1365 (ScrB) [ANC26027.1]
GH38 (1): MGAS23530_1181 [ANC25857.1]
GH73 (3): MGAS23530_0664 (fragment) [ANC25350.1]; MGAS23530_0665 [ANC25351.1]; MGAS23530_1325 [ANC25988.1]
GH77 (1): MGAS23530_0977 (MalQ) [ANC25654.1]
GH84 (1): MGAS23530_1178 [ANC25854.1]
GH88 (1): MGAS23530_0529 [ANC25218.1]
GH125 (1): MGAS23530_1180 [ANC25856.1]
GH170 (1): MGAS23530_1004 [ANC25681.1]
GHnc (1): MGAS23530_1659 [ANC26309.1]
GT2 (5): MGAS23530_1667 (HasA) [ANC26317.1]; MGAS23530_0612 [ANC25298.1]; MGAS23530_0606 (RgpB) [ANC25292.1]; MGAS23530_0439 [ANC25128.1]; MGAS23530_0609 (RgpE) [ANC25295.1]
GT4 (3): MGAS23530_0444 [ANC25133.1]; MGAS23530_0445 [ANC25134.1]; MGAS23530_0605 (RgpA) [ANC25291.1]
GT28 (1): MGAS23530_1116 (MurG) [ANC25792.1]
GT35 (1): MGAS23530_0976 (GlgP) [ANC25653.1]
GT51 (3): MGAS23530_1230 (Pbp1) [ANC25894.1]; MGAS23530_0118 (Pbp1B) [ANC24818.1]; MGAS23530_1569 (Pbp2A) [ANC26221.1]
GT81 (1): MGAS23530_0466 [ANC25155.1]
GT119 (1): MGAS23530_0513 (FtsW) [ANC25202.1]
PL8 (1): MGAS23530_0756 (HylA) [ANC25438.1]
PL12 (1): MGAS23530_0525 [ANC25214.1]
CE4 (1): MGAS23530_1038 [ANC25715.1]
CE9 (1): MGAS23530_1265 (NagA) [ANC25929.1]
CBM34+GH13 (1): MGAS23530_0987 (AmyB) [ANC25664.1]
CBM41+CBM41+CBM48+GH13 (1): MGAS23530_1500 (PulA) [ANC26153.1]
CBM50 (1): MGAS23530_0407 [ANC25098.1]

This is Streptococcus pyogenes MGAS23530.